Prrx2
Organism: Rattus norvegicus (translated from human by orthology)
Evidence: text mining, prediction, high-throughput screens or automatic expansion of pathway diagrams; not curated as such by hand
Identifier: A0A0G2JXV9

Text-mined or predicted regulation:
- Transcription factors without a cited paper, each regulates transcription of Prrx2: A0A8I5ZMQ8, A6IHU9, Egr1, Fos, Foxa1, Tfap2c [PAZAR, DoRothEA confidence D]; A6HL66 [ReMap, DoRothEA confidence D]